Tricarboxylic acid cycle in Micromonospora deserti

Class: Carbohydrate metabolism. Proteins placed by automatic annotation (unreviewed entries).

Sub-pathway: (S)-malate from fumarate
Step 1 of 1: fumarate hydratase (EC 4.2.1.2). Genes: aspA (C1I99_19345, A0A2W2C4J8)
  (S)-malate = fumarate + H2O [RHEA:12460]

Sub-pathway: isocitrate from oxaloacetate
Step 1 of 2: citrate synthase (unknown stereospecificity) (EC 2.3.3.16); citrate (Si)-synthase (EC 2.3.3.1). Genes: C1I99_14120 (A0A2W2D361)
  oxaloacetate + acetyl-CoA + H2O = citrate + CoA + H(+) [RHEA:16845]
Step 2 of 2: aconitate hydratase (EC 4.2.1.3). Genes: acnA (C1I99_13375, A0A2W2DF45)
  citrate = D-threo-isocitrate [RHEA:10336]

Sub-pathway: succinyl-CoA from 2-oxoglutarate (dehydrogenase route)
Step 1 of 1: dihydrolipoyllysine-residue succinyltransferase (EC 2.3.1.61); oxoglutarate dehydrogenase (succinyl-transferring) (EC 1.2.4.2). Genes: kgd (C1I99_21655, A0A2W2CXA0)
  N(6)-[(R)-dihydrolipoyl]-L-lysyl-[protein] + succinyl-CoA = N(6)-[(R)-S(8)-succinyldihydrolipoyl]-L-lysyl-[protein] + CoA [RHEA:15213]
  N(6)-[(R)-lipoyl]-L-lysyl-[protein] + 2-oxoglutarate + H(+) = N(6)-[(R)-S(8)-succinyldihydrolipoyl]-L-lysyl-[protein] + CO2 [RHEA:12188]

Sub-pathway: succinate from succinyl-CoA (ligase route)
Step 1 of 1: succinate--CoA ligase (ADP-forming) (EC 6.2.1.5); succinate--CoA ligase (GDP-forming) (EC 6.2.1.4). Genes: sucC (C1I99_21250, A0A2W2CMJ0), sucD (C1I99_21245, A0A2W2CY58), sucC (C1I99_05085, A0A2W2D936), sucD (C1I99_05080, A0A2W2EAK3)
  succinate + ATP + CoA = succinyl-CoA + ADP + phosphate [RHEA:17661]
  GTP + succinate + CoA = succinyl-CoA + GDP + phosphate [RHEA:22120]

Not placed at a step:
Other members. Genes: C1I99_17225 (A0A2W2CAB7)
